MapMan bin: Lipid metabolism > lipid degradation > glycerol metabolism > FAD-dependent glycerol-3-phosphate dehydrogenase
Species: Cenchrus purpureus
Database: MapMan bin assignment (PLAZA 5.0)
Identifier: 5.7.4.4
Parent bin: Lipid metabolism > lipid degradation > glycerol metabolism

Genes assigned to this bin (2):
- GWHGAORA029729
- GWHGAORA061370
